# Coenzyme metabolism > tetrapyrrol biosynthesis > uroporphyrinogen III formation

Organism: Davidia involucrata
Source: MapMan bin assignment (PLAZA 5.0)

Coenzyme metabolism > tetrapyrrol biosynthesis > uroporphyrinogen III formation > porphobilinogen synthase (2):
Dinv07208, Dinv27301

Coenzyme metabolism > tetrapyrrol biosynthesis > uroporphyrinogen III formation > porphobilinogen deaminase (2):
- Dinv19616
- Dinv42507

Coenzyme metabolism > tetrapyrrol biosynthesis > uroporphyrinogen III formation > uroporphyrinogen III synthase (1):
- Dinv39338

Identifier: 7.12.2
Parent bin: Coenzyme metabolism > tetrapyrrol biosynthesis
Child terms with annotated genes: Coenzyme metabolism > tetrapyrrol biosynthesis > uroporphyrinogen III formation > porphobilinogen synthase (2); Coenzyme metabolism > tetrapyrrol biosynthesis > uroporphyrinogen III formation > porphobilinogen deaminase (2); Coenzyme metabolism > tetrapyrrol biosynthesis > uroporphyrinogen III formation > uroporphyrinogen III synthase (1)
